Valine, leucine and isoleucine degradation - Glutamicibacter creatinolyticus
KEGG pathway gcr00280
Organism: Glutamicibacter creatinolyticus (Prokaryotes > Bacteria > Actinomycetota > Glutamicibacter)
Projected from a reference pathway through KEGG orthologs, so not all of it need apply to this organism.
Class: Metabolism > Amino acid metabolism

[Leucine degradation, leucine => acetoacetate + acetyl-CoA (module M00036, partly present)]
1. L-Leucine <=> 4-Methyl-2-oxopentanoate. L-Leucine + 2-Oxoglutarate <=> 4-Methyl-2-oxopentanoate + L-Glutamate (R01090, EC 2.6.1.42). Catalysed by branched-chain amino acid aminotransferase: GcLGCM259_1203.
2. 4-Methyl-2-oxopentanoate + Enzyme N6-(lipoyl)lysine => [Dihydrolipoyllysine-residue (2-methylpropanoyl)transferase] S-(3-methylbutanoyl)dihydrolipoyllysine. 4-Methyl-2-oxopentanoate + Thiamin diphosphate <=> 3-Methyl-1-hydroxybutyl-ThPP + CO2 (R07601, EC 1.2.4.4). Catalysed by 2-oxoisovalerate dehydrogenase E1 component subunit alpha: pdhA (GcLGCM259_0778), GcLGCM259_2169, GcLGCM259_2520; 2-oxoisovalerate dehydrogenase E1 component subunit beta: GcLGCM259_0779, GcLGCM259_2168, GcLGCM259_2519. Then: 3-Methyl-1-hydroxybutyl-ThPP + Enzyme N6-(lipoyl)lysine <=> [Dihydrolipoyllysine-residue (2-methylpropanoyl)transferase] S-(3-methylbutanoyl)dihydrolipoyllysine + Thiamin diphosphate (R07602, EC 1.2.4.4). Catalysed by 2-oxoisovalerate dehydrogenase E1 component subunit alpha: pdhA, GcLGCM259_2169, GcLGCM259_2520; 2-oxoisovalerate dehydrogenase E1 component subunit beta: GcLGCM259_0779, GcLGCM259_2168, GcLGCM259_2519.
3. [Dihydrolipoyllysine-residue (2-methylpropanoyl)transferase] S-(3-methylbutanoyl)dihydrolipoyllysine => 3-Methylbutanoyl-CoA + Enzyme N6-(dihydrolipoyl)lysine. 3-Methylbutanoyl-CoA + Enzyme N6-(dihydrolipoyl)lysine <=> CoA + [Dihydrolipoyllysine-residue (2-methylpropanoyl)transferase] S-(3-methylbutanoyl)dihydrolipoyllysine (R04097, EC 2.3.1.168). Catalysed by 2-oxoisovalerate dehydrogenase E2 component (dihydrolipoyl transacylase): pdhC (GcLGCM259_0780), GcLGCM259_2167, GcLGCM259_2518.
4. Enzyme N6-(dihydrolipoyl)lysine => Enzyme N6-(lipoyl)lysine. Enzyme N6-(dihydrolipoyl)lysine + NAD+ <=> Enzyme N6-(lipoyl)lysine + NADH + H+ (R07618, EC 1.8.1.4). Catalysed by dihydrolipoyl dehydrogenase: lpdA (GcLGCM259_1815).
5. From the product of step 3: 3-Methylbutanoyl-CoA => 3-Methylcrotonyl-CoA. Reaction R04095. No gene is listed for this step.
6. 3-Methylcrotonyl-CoA => 3-Methylglutaconyl-CoA. ATP + 3-Methylcrotonyl-CoA + HCO3- <=> ADP + Orthophosphate + 3-Methylglutaconyl-CoA (R04138, EC 6.4.1.4). Catalysed by 3-methylcrotonyl-CoA carboxylase alpha subunit: GcLGCM259_2574; 3-methylcrotonyl-CoA carboxylase beta subunit: GcLGCM259_2573.
7. 3-Methylglutaconyl-CoA <=> (S)-3-Hydroxy-3-methylglutaryl-CoA. Reaction R02085. No gene is listed for this step.
8. (S)-3-Hydroxy-3-methylglutaryl-CoA => Acetoacetate. Reaction R01360. No gene is listed for this step.

[Further reactions]
* Propanoyl-CoA => (S)-Methylmalonyl-CoA. ATP + Propanoyl-CoA + HCO3- <=> ADP + Orthophosphate + (S)-Methylmalonyl-CoA (R01859, EC 6.4.1.3). Catalysed by acetyl-CoA/propionyl-CoA/long-chain acyl-CoA carboxylase, biotin carboxylase, biotin carboxyl carrier protein: GcLGCM259_0659; propionyl-CoA/long-chain acyl-CoA carboxylase carboxyl transferase subunit: GcLGCM259_0675.
* 3-Methyl-2-oxobutanoic acid + Thiamin diphosphate => 2-Methyl-1-hydroxypropyl-ThPP. 3-Methyl-2-oxobutanoic acid + Thiamin diphosphate <=> 2-Methyl-1-hydroxypropyl-ThPP + CO2 (R07599, EC 1.2.4.4). Catalysed by 2-oxoisovalerate dehydrogenase E1 component subunit alpha: pdhA, GcLGCM259_2169, GcLGCM259_2520; 2-oxoisovalerate dehydrogenase E1 component subunit beta: GcLGCM259_0779, GcLGCM259_2168, GcLGCM259_2519.
* 2-Methyl-1-hydroxypropyl-ThPP + Enzyme N6-(lipoyl)lysine <=> [Dihydrolipoyllysine-residue (2-methylpropanoyl)transferase] S-(2-methylpropanoyl)dihydrolipoyllysine + Thiamin diphosphate (R07600, EC 1.2.4.4). Catalysed by 2-oxoisovalerate dehydrogenase E1 component subunit alpha: pdhA, GcLGCM259_2169, GcLGCM259_2520; 2-oxoisovalerate dehydrogenase E1 component subunit beta: GcLGCM259_0779, GcLGCM259_2168, GcLGCM259_2519.
* (S)-3-Methyl-2-oxopentanoic acid + Thiamin diphosphate => 2-Methyl-1-hydroxybutyl-ThPP. (S)-3-Methyl-2-oxopentanoic acid + Thiamin diphosphate <=> 2-Methyl-1-hydroxybutyl-ThPP + CO2 (R07603, EC 1.2.4.4). Catalysed by 2-oxoisovalerate dehydrogenase E1 component subunit alpha: pdhA, GcLGCM259_2169, GcLGCM259_2520; 2-oxoisovalerate dehydrogenase E1 component subunit beta: GcLGCM259_0779, GcLGCM259_2168, GcLGCM259_2519.
* Enzyme N6-(lipoyl)lysine + 2-Methyl-1-hydroxybutyl-ThPP => [Dihydrolipoyllysine-residue (2-methylpropanoyl)transferase] S-(2-methylbutanoyl)dihydrolipoyllysine + Thiamin diphosphate. 2-Methyl-1-hydroxybutyl-ThPP + Enzyme N6-(lipoyl)lysine <=> [Dihydrolipoyllysine-residue (2-methylpropanoyl)transferase] S-(2-methylbutanoyl)dihydrolipoyllysine + Thiamin diphosphate (R07604, EC 1.2.4.4). Catalysed by 2-oxoisovalerate dehydrogenase E1 component subunit alpha: pdhA, GcLGCM259_2169, GcLGCM259_2520; 2-oxoisovalerate dehydrogenase E1 component subunit beta: GcLGCM259_0779, GcLGCM259_2168, GcLGCM259_2519.
* [Dihydrolipoyllysine-residue (2-methylpropanoyl)transferase] S-(2-methylbutanoyl)dihydrolipoyllysine => (S)-2-Methylbutanoyl-CoA + Enzyme N6-(dihydrolipoyl)lysine. (S)-2-Methylbutanoyl-CoA + Enzyme N6-(dihydrolipoyl)lysine <=> CoA + [Dihydrolipoyllysine-residue (2-methylpropanoyl)transferase] S-(2-methylbutanoyl)dihydrolipoyllysine (R03174, EC 2.3.1.168). Catalysed by 2-oxoisovalerate dehydrogenase E2 component (dihydrolipoyl transacylase): pdhC, GcLGCM259_2167, GcLGCM259_2518.
* (S)-2-Methylbutanoyl-CoA => 2-Methylbut-2-enoyl-CoA. (S)-2-Methylbutanoyl-CoA + Acceptor <=> 2-Methylbut-2-enoyl-CoA + Reduced acceptor (R03172, EC 1.3.8.5). Catalysed by short-chain 2-methylacyl-CoA dehydrogenase: GcLGCM259_0791.
* 2-Methylacetoacetyl-CoA => Propanoyl-CoA + Acetyl-CoA. Propanoyl-CoA + Acetyl-CoA <=> CoA + 2-Methylacetoacetyl-CoA (R00927, EC 2.3.1.16). Catalysed by acetyl-CoA acyltransferase: GcLGCM259_1761.
* Acetyl-CoA <=> Acetoacetyl-CoA. 2 Acetyl-CoA <=> CoA + Acetoacetyl-CoA (R00238, EC 2.3.1.16, 2.3.1.9). Catalysed by acetyl-CoA C-acetyltransferase: GcLGCM259_1273, GcLGCM259_1390, GcLGCM259_1653, GcLGCM259_2093, GcLGCM259_2503, GcLGCM259_2623; acetyl-CoA acyltransferase: GcLGCM259_1761.
* [Dihydrolipoyllysine-residue (2-methylpropanoyl)transferase] S-(2-methylpropanoyl)dihydrolipoyllysine => 2-Methylpropanoyl-CoA + Enzyme N6-(dihydrolipoyl)lysine. 2-Methylpropanoyl-CoA + Enzyme N6-(dihydrolipoyl)lysine <=> CoA + [Dihydrolipoyllysine-residue (2-methylpropanoyl)transferase] S-(2-methylpropanoyl)dihydrolipoyllysine (R02662, EC 2.3.1.168). Catalysed by 2-oxoisovalerate dehydrogenase E2 component (dihydrolipoyl transacylase): pdhC, GcLGCM259_2167, GcLGCM259_2518.
* 2-Methylpropanoyl-CoA => 2-Methylprop-2-enoyl-CoA. 2-Methylpropanoyl-CoA + Acceptor <=> 2-Methylprop-2-enoyl-CoA + Reduced acceptor (R02661, EC 1.3.8.5). Catalysed by short-chain 2-methylacyl-CoA dehydrogenase: GcLGCM259_0791.
* (S)-3-Hydroxyisobutyrate <=> (S)-Methylmalonate semialdehyde. (S)-3-Hydroxyisobutyrate + NAD+ <=> (S)-Methylmalonate semialdehyde + NADH + H+ (R05066, EC 1.1.1.31). Catalysed by 3-hydroxyisobutyrate dehydrogenase: mmsB (GcLGCM259_0170), GcLGCM259_2754.
* (S)-Methylmalonate semialdehyde => Methylmalonate. (S)-Methylmalonate semialdehyde + NAD+ + H2O <=> Methylmalonate + NADH + H+ (R03869, EC 1.2.1.3). Catalysed by aldehyde dehydrogenase (NAD+): alkH (GcLGCM259_0055), GcLGCM259_0579.
* Acetoacetate <=> Acetoacetyl-CoA. Succinyl-CoA + Acetoacetate <=> Succinate + Acetoacetyl-CoA (R00410, EC 2.8.3.5). Catalysed by 3-oxoacid CoA-transferase subunit A: GcLGCM259_0999, GcLGCM259_2501; 3-oxoacid CoA-transferase subunit B: GcLGCM259_1000, GcLGCM259_2502.
* L-Valine <=> 3-Methyl-2-oxobutanoic acid. L-Valine + 2-Oxoglutarate <=> 3-Methyl-2-oxobutanoic acid + L-Glutamate (R01214, EC 2.6.1.42). Catalysed by branched-chain amino acid aminotransferase: GcLGCM259_1203.
* 2-Methyl-3-oxopropanoate => Propanoyl-CoA. 2-Methyl-3-oxopropanoate + CoA + NAD+ <=> Propanoyl-CoA + CO2 + NADH + H+ (R00922, EC 1.2.1.27). Catalysed by malonate-semialdehyde dehydrogenase (acetylating) / methylmalonate-semialdehyde dehydrogenase: mmsA (GcLGCM259_2318).
* L-Isoleucine <=> (S)-3-Methyl-2-oxopentanoic acid. L-Isoleucine + 2-Oxoglutarate <=> (S)-3-Methyl-2-oxopentanoic acid + L-Glutamate (R02199, EC 2.6.1.42). Catalysed by branched-chain amino acid aminotransferase: GcLGCM259_1203.
* L-3-Aminoisobutanoate <=> (S)-Methylmalonate semialdehyde. L-3-Aminoisobutanoate + 2-Oxoglutarate <=> (S)-Methylmalonate semialdehyde + L-Glutamate (R04188, EC 2.6.1.22). Catalysed by 4-aminobutyrate aminotransferase / (S)-3-amino-2-methylpropionate transaminase / 5-aminovalerate transaminase: GcLGCM259_0487, gabT (GcLGCM259_2149).

[Other genes on the map]
* GcLGCM259_2549: Enoyl-CoA hydratase echA8
